# Vitamin B6 metabolism - Qipengyuania profunda
KEGG pathway qpr00750
Organism: Qipengyuania profunda (Prokaryotes > Bacteria > Alphaproteobacteria > Qipengyuania)
Genes are placed on KEGG's reference pathway by orthology. The organism may not use every step.
Only part of this genome's gene assignments is listed here.
Class: Metabolism > Metabolism of cofactors and vitamins

[Reactions]
2-Oxo-3-hydroxy-4-phosphobutanoate <=> O-Phospho-4-hydroxy-L-threonine. O-Phospho-4-hydroxy-L-threonine + 2-Oxoglutarate <=> 2-Oxo-3-hydroxy-4-phosphobutanoate + L-Glutamate (R05085, EC 2.6.1.52). Catalysed by phosphoserine aminotransferase: SD421_13835.
O-Phospho-4-hydroxy-L-threonine => 2-Amino-3-oxo-4-phosphonooxybutyrate. O-Phospho-4-hydroxy-L-threonine + NAD+ <=> 2-Amino-3-oxo-4-phosphonooxybutyrate + NADH + H+ (R05681, EC 1.1.1.262). Catalysed by 4-hydroxythreonine-4-phosphate dehydrogenase: pdxA (SD421_07885).
2-Amino-3-oxo-4-phosphonooxybutyrate => 3-Amino-2-oxopropyl phosphate. 2-Amino-3-oxo-4-phosphonooxybutyrate <=> 3-Amino-2-oxopropyl phosphate + CO2 (R07406, EC 1.1.1.262). Catalysed by 4-hydroxythreonine-4-phosphate dehydrogenase: pdxA.
O-Phospho-4-hydroxy-L-threonine => 4-Hydroxy-L-threonine. O-Phospho-4-hydroxy-L-threonine + H2O <=> 4-Hydroxy-L-threonine + Orthophosphate (R05086, EC 4.2.3.1). Catalysed by threonine synthase: thrC (SD421_13000).
